Anaplerotic Reactions in Hymenobacter norwichensis DSM 15439
Subsystem of EMBL GEMs Hymenobacter norwichensis DSM 15439, a genome-scale metabolic model of Hymenobacter norwichensis DSM 15439. It holds 4 reactions and 7 genes.
The model file names no subsystems; reactions are grouped by the subsystem or pathway that their identifiers have in BiGG, VMH, KEGG or MetaCyc, so a group may be only a fragment of its pathway.

reaction | equation | compartment | EC | gene rule | PMID
ME2: Malic enzyme (NADP) | L-Malate + NADP+ -> CO2 + NADPH + Pyruvate | cytosol | 1.1.1.40 | WP_026879755.1 | -
PPA: Inorganic diphosphatase | H2O + Diphosphate -> H+ + 2 Phosphate | cytosol | 3.6.1.1 | WP_022822972.1 or WP_022825414.1 or WP_026879789.1 or WP_071837655.1 | -
PPA2: Inorganic triphosphatase | H2O + Inorganic triphosphate -> H+ + Phosphate + Diphosphate | cytosol | 3.6.1.25 | WP_022822972.1 or WP_026879789.1 | -
PPCK: Phosphoenolpyruvate carboxykinase | ATP + Oxaloacetate -> ADP + CO2 + Phosphoenolpyruvate | cytosol | 4.1.1.49 | WP_022824849.1 or WP_022825984.1 | -

Genes: WP_026879755.1, WP_022822972.1, WP_022825414.1, WP_026879789.1, WP_071837655.1, WP_022824849.1, WP_022825984.1